Receptor: CCRL1
Organism: Callithrix jacchus

Ligands in cell-cell communication lists:
CCL13: listed by ConnectomeDB2025; inferred from the human pair; PMID 10734104
CCL19: listed by ConnectomeDB2025; inferred from the human pair; PMID 23341447, 32480426
CCL2: listed by ConnectomeDB2025; inferred from the human pair; PMID 10734104
CCL21: listed by ConnectomeDB2025; inferred from the human pair; PMID 23341447, 32480426
CCL22: listed by ConnectomeDB2025; inferred from the human pair; PMID 32480426
CCL25: listed by ConnectomeDB2025; inferred from the human pair; PMID 23341447, 32480426
CCL7: listed by ConnectomeDB2025; inferred from the human pair; PMID 10734104
CCL8: listed by ConnectomeDB2025; inferred from the human pair; PMID 10734104